N-acetylneuraminate degradation in Bacteroides oleiciplenus YIT 12058

Class: Amino-sugar metabolism. Proteins placed by automatic annotation (unreviewed entries).

Sub-pathway: D-fructose 6-phosphate from N-acetylneuraminate
Step 5 of 5: glucosamine-6-phosphate deaminase (EC 3.5.99.6). Genes: nagB (HMPREF9447_04160, K9EHC2)
  alpha-D-glucosamine 6-phosphate + H2O = beta-D-fructose 6-phosphate + NH4(+) [RHEA:12172]
